# Fatty acid degradation - Tuanshanicoccus yangjingiae
KEGG pathway tya00071
Organism: Tuanshanicoccus yangjingiae (Prokaryotes > Bacteria > Bacilli > Tuanshanicoccus)
Derived from the reference map by orthology, which does not show that the pathway is active here.
Only part of this genome's gene assignments is listed here.
Class: Metabolism > Lipid metabolism

Reactions
* Primary alcohol <=> Aldehyde. Primary alcohol + NAD+ <=> Aldehyde + NADH + H+ (R00623, EC 1.1.1.1). Catalysed by acetaldehyde dehydrogenase / alcohol dehydrogenase: adhE (JDW14_06080).
